Organism: Steccherinum ochraceum. Proteins placed by automatic annotation (unreviewed entries).

Member: glycogen(starch) synthase (EC 2.4.1.11). Genes: GSY1 (EIP91_007105, A0A4R0R760)
  [(1->4)-alpha-D-glucosyl](n) + UDP-alpha-D-glucose = [(1->4)-alpha-D-glucosyl](n+1) + UDP + H(+) [RHEA:18549]
Other members. Genes: GLC3 (EIP91_012243, A0A4R0RJ97)

Pathway: glycogen biosynthesis (glycan biosynthesis) in Steccherinum ochraceum.
